RNA processing > RNA modification > pseudouridylation > tRNA pseudouridine synthase (TruD)
Aegilops tauschii, MapMan bin assignment (PLAZA 5.0)

Identifier: 16.5.3.3
Parent bin: RNA processing > RNA modification > pseudouridylation

Genes assigned to this bin (2):
- AET3Gv20722600
- AET1Gv20790600
